Succinyl-CoA degradation in Leishmania major

Class: Ketone metabolism. Proteins placed by automatic annotation (unreviewed entries).

Sub-pathway: acetoacetyl-CoA from succinyl-CoA
Step 1 of 1: 3-oxoacid CoA-transferase (EC 2.8.3.5). Genes: LMJF_33_2340 (Q4Q3V3), LMJF_30_1940 (Q4Q7A2), LMJF_30_1930 (Q4Q7A3)
  a 3-oxo acid + succinyl-CoA = a 3-oxoacyl-CoA + succinate [RHEA:24564]
